Amino sugar and nucleotide sugar metabolism - Spiroplasma syrphidicola
KEGG pathway ssyr00520
Organism: Spiroplasma syrphidicola (Prokaryotes > Bacteria > Mycoplasmatota > Spiroplasma)
Derived from the reference map by orthology, which does not show that the pathway is active here.
Only part of this genome's gene assignments is listed here.
Class: Metabolism > Glycan biosynthesis and metabolism

UDP-Glc biosynthesis, Glc => UDP-Glc (module M00549, partly present)
(1) alpha-D-Glucose => alpha-D-Glucose 6-phosphate. ATP + alpha-D-Glucose <=> ADP + alpha-D-Glucose 6-phosphate (R01786, EC 2.7.1.2). Catalysed by glucokinase: glk (SSYRP_v1c01000).
(2) alpha-D-Glucose 6-phosphate <=> D-Glucose 1-phosphate. D-Glucose 1-phosphate <=> alpha-D-Glucose 6-phosphate (R00959, EC 5.4.2.2). Catalysed by phosphoglucomutase: manB (SSYRP_v1c02870).
(3) D-Glucose 1-phosphate <=> UDP-glucose. Reaction R00289.

Further reactions
* D-Fructose 6-phosphate <=> D-Mannose 6-phosphate. D-Mannose 6-phosphate <=> D-Fructose 6-phosphate (R00772, EC 5.3.1.8). Catalysed by mannose-6-phosphate isomerase: manA (SSYRP_v1c00850).
* D-Glucosamine 6-phosphate => D-Fructose 6-phosphate. D-Glucosamine 6-phosphate + H2O <=> D-Fructose 6-phosphate + Ammonia (R00765, EC 3.5.99.6). Catalysed by glucosamine-6-phosphate deaminase: nagB (SSYRP_v1c08010).
* Chitin => N-Acetyl-D-glucosamine. Chitin + H2O <=> N-Acetyl-D-glucosamine + Chitin (R01206, EC 3.2.1.14). Catalysed by chitinase: chiA (SSYRP_v1c05170).
* N-Acetyl-D-glucosamine 6-phosphate => D-Glucosamine 6-phosphate. N-Acetyl-D-glucosamine 6-phosphate + H2O <=> D-Glucosamine 6-phosphate + Acetate (R02059, EC 3.5.1.25). Catalysed by N-acetylglucosamine-6-phosphate deacetylase: nagA (SSYRP_v1c06480).
* N-Acetyl-D-glucosamine => N-Acetyl-D-glucosamine 6-phosphate. Protein N(pi)-phospho-L-histidine + N-Acetyl-D-glucosamine <=> Protein histidine + N-Acetyl-D-glucosamine 6-phosphate (R05199, EC 2.7.1.193). Catalysed by sugar PTS system EIIA component: crr (SSYRP_v1c09260); N-acetylglucosamine PTS system EIICBA or EIICB component: nagEB (SSYRP_v1c05190), nagEC (SSYRP_v1c06510).
* Chitin => Chitobiose. Chitin + H2O <=> Chitobiose + Chitin (R02334, EC 3.2.1.14). Catalysed by chitinase: chiA.
* N-Acetylmuramic acid 6-phosphate <=> N-Acetyl-D-glucosamine 6-phosphate. (R)-Lactate + N-Acetyl-D-glucosamine 6-phosphate <=> N-Acetylmuramic acid 6-phosphate + H2O (R08555, EC 4.2.1.126). Catalysed by N-acetylmuramic acid 6-phosphate etherase: murQ (SSYRP_v1c07390).
* N-Acetylmuramate => N-Acetylmuramic acid 6-phosphate. N-Acetylmuramate + Protein N(pi)-phospho-L-histidine <=> N-Acetylmuramic acid 6-phosphate + Protein histidine (R08559, EC 2.7.1.192). Catalysed by sugar PTS system EIIA component: crr; N-acetylmuramic acid PTS system EIICB component: murP (SSYRP_v1c07400).
* alpha-D-Glucose 6-phosphate <=> beta-D-Fructose 6-phosphate (R02740, EC 5.3.1.9). Catalysed by glucose-6-phosphate isomerase: pgi (SSYRP_v1c01990).
* alpha-D-Glucose 6-phosphate <=> D-Fructose 6-phosphate (R13199, EC 5.3.1.9). Catalysed by glucose-6-phosphate isomerase: pgi.
* D-Glucose => alpha-D-Glucose 6-phosphate. Protein N(pi)-phospho-L-histidine + D-Glucose <=> Protein histidine + alpha-D-Glucose 6-phosphate (R02738, EC 2.7.1.199). Catalysed by sugar PTS system EIIA component: crr.
